Organism: Zea mays NC350
Source: MaizeGDB_E2P2_NC350 E2P2 pathway table (computationally predicted pathway/genome database)

Steps:
1. L-tryptophan + dioxygen + NADPH => N-hydroxy-L-tryptophan + NADP+ + H2O
   no enzyme is linked to this step in the database
2. N-hydroxy-L-tryptophan + dioxygen + NADPH + H+ => N,N-dihydroxy-L-tryptophan + NADP+ + H2O
   no enzyme is linked to this step in the database
3. H+ + N,N-dihydroxy-L-tryptophan => (E)-indol-3-ylacetaldoxime + CO2 + H2O (spontaneous)
4. (E)-indol-3-ylacetaldoxime => (indole-3-yl)acetonitrile + H2O (EC 4.99.1.6)
   no enzyme is linked to this step in the database
5. (indole-3-yl)acetonitrile + glutathione + an oxidized electron carrier => 2-(glutathione-S-yl)-2-(1H-indol-3-yl)-acetonitrile + a reduced two electron carrier (EC 2.5.1)
   enzyme: enzyme, encoded by Zm00036ab002990, Zm00036ab003000, Zm00036ab003010, Zm00036ab003020, Zm00036ab003170, Zm00036ab021910, Zm00036ab021920, Zm00036ab021930, Zm00036ab021940, Zm00036ab021950, Zm00036ab021960, Zm00036ab021970, Zm00036ab022010, Zm00036ab022030, Zm00036ab022040, Zm00036ab022820, Zm00036ab022850, Zm00036ab022870, Zm00036ab031250, Zm00036ab038430, Zm00036ab038620, Zm00036ab049700, Zm00036ab052230, Zm00036ab052240, Zm00036ab053670, Zm00036ab056540, Zm00036ab061870, Zm00036ab061890, Zm00036ab067520, Zm00036ab085000, Zm00036ab087880, Zm00036ab088430, Zm00036ab105990, Zm00036ab112570, Zm00036ab117350, Zm00036ab120620, Zm00036ab127510, Zm00036ab128070, Zm00036ab135860, Zm00036ab142270, Zm00036ab143790, Zm00036ab145040, Zm00036ab145070, Zm00036ab145080, Zm00036ab145090, Zm00036ab145100, Zm00036ab145110, Zm00036ab145120, Zm00036ab146350, Zm00036ab147170, Zm00036ab155020, Zm00036ab156060, Zm00036ab157650, Zm00036ab160070, Zm00036ab160080, Zm00036ab160090, Zm00036ab160140, Zm00036ab160540, Zm00036ab161000, Zm00036ab162110, Zm00036ab172490, Zm00036ab172530, Zm00036ab179130, Zm00036ab182140, Zm00036ab188440, Zm00036ab209940, Zm00036ab210690, Zm00036ab213580, Zm00036ab224050, Zm00036ab232830, Zm00036ab246030, Zm00036ab250210, Zm00036ab262580, Zm00036ab263120, Zm00036ab263130, Zm00036ab274610, Zm00036ab286030, Zm00036ab286110, Zm00036ab288580, Zm00036ab289650, Zm00036ab294570, Zm00036ab297100, Zm00036ab307310, Zm00036ab309390, Zm00036ab325380, Zm00036ab331000, Zm00036ab334000, Zm00036ab344520, Zm00036ab344900, Zm00036ab355920, Zm00036ab360250, Zm00036ab361810, Zm00036ab367820, Zm00036ab368190, Zm00036ab369180, Zm00036ab373250, Zm00036ab374290, Zm00036ab381530, Zm00036ab395940, Zm00036ab404430, Zm00036ab413920, Zm00036ab413930, Zm00036ab415990, Zm00036ab416000, Zm00036ab416010, Zm00036ab423590, Zm00036ab430780, Zm00036ab431930
6. 2-(glutathione-S-yl)-2-(1H-indol-3-yl)-acetonitrile + H2O => 2-(glycylcystein-S-yl)-2-(1H-indol-3-yl)-acetonitrile + L-glutamate (EC 3.4.19)
   enzyme: enzyme, encoded by Zm00036ab030320, Zm00036ab055140, Zm00036ab102760, Zm00036ab192890, Zm00036ab212230, Zm00036ab222660
7. 2-(glycylcystein-S-yl)-2-(1H-indol-3-yl)-acetonitrile + H2O => 2-(cystein-S-yl)-2-(1H-indol-3-yl)-acetonitrile + glycine (EC 3.4.17)
   no enzyme is linked to this step in the database
8. 2-(cystein-S-yl)-2-(1H-indol-3-yl)-acetonitrile + NADP+ => dihydrocamalexate + hydrogen cyanide + NADPH + 2 H+
   no enzyme is linked to this step in the database
9. dihydrocamalexate + NADP+ + H+ => camalexin + CO2 + NADPH + H+
   no enzyme is linked to this step in the database

Genes (114): Zm00036ab002990, Zm00036ab003000, Zm00036ab003010, Zm00036ab003020, Zm00036ab003170, Zm00036ab021910, Zm00036ab021920, Zm00036ab021930, Zm00036ab021940, Zm00036ab021950, Zm00036ab021960, Zm00036ab021970, Zm00036ab022010, Zm00036ab022030, Zm00036ab022040, Zm00036ab022820, Zm00036ab022850, Zm00036ab022870, Zm00036ab031250, Zm00036ab038430, Zm00036ab038620, Zm00036ab049700, Zm00036ab052230, Zm00036ab052240, Zm00036ab053670, Zm00036ab056540, Zm00036ab061870, Zm00036ab061890, Zm00036ab067520, Zm00036ab085000, Zm00036ab087880, Zm00036ab088430, Zm00036ab105990, Zm00036ab112570, Zm00036ab117350, Zm00036ab120620, Zm00036ab127510, Zm00036ab128070, Zm00036ab135860, Zm00036ab142270, Zm00036ab143790, Zm00036ab145040, Zm00036ab145070, Zm00036ab145080, Zm00036ab145090, Zm00036ab145100, Zm00036ab145110, Zm00036ab145120, Zm00036ab146350, Zm00036ab147170, Zm00036ab155020, Zm00036ab156060, Zm00036ab157650, Zm00036ab160070, Zm00036ab160080, Zm00036ab160090, Zm00036ab160140, Zm00036ab160540, Zm00036ab161000, Zm00036ab162110, Zm00036ab172490, Zm00036ab172530, Zm00036ab179130, Zm00036ab182140, Zm00036ab188440, Zm00036ab209940, Zm00036ab210690, Zm00036ab213580, Zm00036ab224050, Zm00036ab232830, Zm00036ab246030, Zm00036ab250210, Zm00036ab262580, Zm00036ab263120, Zm00036ab263130, Zm00036ab274610, Zm00036ab286030, Zm00036ab286110, Zm00036ab288580, Zm00036ab289650, Zm00036ab294570, Zm00036ab297100, Zm00036ab307310, Zm00036ab309390, Zm00036ab325380, Zm00036ab331000, Zm00036ab334000, Zm00036ab344520, Zm00036ab344900, Zm00036ab355920, Zm00036ab360250, Zm00036ab361810, Zm00036ab367820, Zm00036ab368190, Zm00036ab369180, Zm00036ab373250, Zm00036ab374290, Zm00036ab381530, Zm00036ab395940, Zm00036ab404430, Zm00036ab413920, Zm00036ab413930, Zm00036ab415990, Zm00036ab416000, Zm00036ab416010, Zm00036ab423590, Zm00036ab430780, Zm00036ab431930, Zm00036ab030320, Zm00036ab055140, Zm00036ab102760, Zm00036ab192890, Zm00036ab212230, Zm00036ab222660

Pathway name: camalexin biosynthesis

Identifier: CAMALEXIN-SYN
Pathway class: Indole Phytoalexin Biosynthesis
Evidence in the reference record: experimental
References: PMID 15148388, 9046593, 16766671, 17073786

Summary (from the reference record of this pathway):
Camalexin is the main phytoalexin in Arabidopsis. It is involved in plant defense and has cancer-preventive property. The accumulation of camalexin in Arabidopsis is induced by a variety of microorganisms including bacteria, fungi and oomycetes. Camalexin was previously proposed to be derived from indole-3-carboxaldehyde, independent of tryptophan. Recently, genetic evidence showed that camalexin is directly derived from tryptophan via indole-3-acetaldoxime, a branch point metabolite that also leads to the biosynthesis of secondary metabolites glucosinolates (glucosinolate biosynthesis from tryptophan) and the plant hormone IAA (IAA biosynthesis I). Double-mutants of CYP79B2 and CYP79B3 were devoid of camalexin [PMID 15148388]. Indole-3-acetaldoxime is consequently converted to indole-3-acetonitrile (IAN) by CYP71A13 [PMID 17573535]. In vivo feeding experiments suggested that the thiazole ring of camalexin is derived from cysteine [PMID 9046593]. The exact steps of the thiazole ring formation remained elusive until recently. In a metabolomics study, the IAN conjugate Cys(IAN) was found to be an intermediate of camalexin biosynthesis. The formation of Cys(IAN) possibly proceeds via intermediates γGluCYs(IAN)Gly and γGluCYs(IAN). Accumulation of these three compounds was detected in CYP71B15 mutants in an in vivo feeding experiment [PMID 19567707]. CYP71B15 was previously shown to catalyze the last step of camalexin biosynthesis, converting dihydrocamalexin (DHCA) to camalexin. CYP71B15 is a novel plant enzyme in that it is the only known cytochrome P450 in plants results in simultaneous decarboxylation and introduction of a C-C double bond [PMID 16766671]. More interestingly, CYP71B15 is recently found a multifunctional enzyme that also catalyzes the NADPH-dependent conversions of Cys(IAN) to DHCA [PMID 19567706]. During the conversion of one molecule Cys(IAN) to DHCA, one molecule of cyanide is released. In planta accumulation of cyanide may shut down the CYP P450 catalyzed camalexin biosynthesis process and thus cyanide is possibly detoxified via the cyanide detoxification pathway (cyanide detoxification). The biosynthetic pathway is coordinately induced, strictly localized to the site of pathogen infection [PMID 17073786].
